Virion - Bacteriophage lambda - Leclercia adecarboxylata
KEGG pathway lax03258
Organism: Leclercia adecarboxylata (Prokaryotes > Bacteria > Enterobacteria > Leclercia)
Projected from a reference pathway through KEGG orthologs, so not all of it need apply to this organism.
Class: Genetic Information Processing > Information processing in viruses

[Genes]
* APT61_13620: phage tail protein [K26967]
* APT61_13610: phage tail protein [K26969]
* APT61_13595: phage tail tape measure protein [K26972]
